A KEGG organism pathway
Organism: Dipodomys merriami (Merriam's kangaroo rat) (Eukaryotes > Animals > Mammals > Rodents)
Projected from a reference pathway through KEGG orthologs, so not all of it need apply to this organism.
Only part of this genome's gene assignments is listed here.

[Interactions and regulation (reference wiring, genes placed by orthology)]
* Cubn binds Amn.
* Cyanocobalamin/Methylcobalamin/Cobamide coenzyme binds the complex of Cblif + Cubn.
* Cblif binds Cyanocobalamin/Methylcobalamin/Cobamide coenzyme.
* Cblif dissociates from Cyanocobalamin/Methylcobalamin/Cobamide coenzyme.
* Tcn2 binds Cyanocobalamin/Methylcobalamin/Cobamide coenzyme.
* Retinol binds Rbp2.

[Genes]
* Lrat (138826773): phosphatidylcholine-retinol O-acyltransferase [K00678; EC 2.3.1.135]
* Btd (138824649): biotinidase [K01435; EC 3.5.1.12]
* 138814506: multidrug resistance-associated protein 1-like [K05665; EC 7.6.2.3]
* 138825601: multidrug resistance-associated protein 1 isoform X1 [K05665; EC 7.6.2.3]
* Abcd4 (138832322): (RefSeq) lysosomal cobalamin transporter ABCD4 isoform X1 [K05678; EC 7.6.2.8]
* Apoa1 (138838963): apolipoprotein A-I [K08757]
* Apoa4 (138838961): apolipoprotein A-IV [K08760]
* Awat2 (138839557): diacylglycerol O-acyltransferase 2-like protein 4 [K11156; EC 2.3.1.75, 2.3.1.76]
* Scarb1 (138828756): scavenger receptor class B, member 1 [K13885]
* Slc5a6 (138829130): (RefSeq) sodium-dependent multivitamin transporter isoform X1 [K14386]
* Apob (138829074): apolipoprotein B [K14462]
* Folh1 (138836319): glutamate carboxypeptidase II (folate hydrolase 1) [K14592; EC 3.4.17.21]
* 138808570: reduced folate transporter-like [K14609]
* Slc19a1 (138832592): (RefSeq) reduced folate transporter [K14609]
* 138818236: thiamine transporter 1 isoform X1 [K14610]
* 138819733: thiamine transporter 1 isoform X1 [K14610]
* Slc19a3 (138822678): (RefSeq) thiamine transporter 2 isoform X1 [K14610]
* Slc23a1 (138837383): (RefSeq) solute carrier family 23 member 1 isoform X1 [K14611]
* Slc46a1 (138830696): (RefSeq) proton-coupled folate transporter [K14613]
* Cblif (138833534): gastric intrinsic factor [K14615]
* Cubn (138805608): cubilin [K14616]
* Lmbrd1 (138819369): LMBR1 domain-containing protein 1 [K14617]
* Tcn2 (138808371): transcobalamin-2 [K14619]
* Slc52a3 (138816832): (RefSeq) solute carrier family 52, riboflavin transporter, member 3 isoform X1 [K14620]
* Rbp2 (138815901): retinol binding protein 2 [K14622]
* Amn (138810417): protein amnionless [K18259]

This pathway is Vitamin digestion and absorption - Dipodomys merriami (Merriam's kangaroo rat).
KEGG pathway dmer04977
Class: Organismal Systems > Digestive system
